cardiolipin biosynthesis I in Ectocarpus fasciculatus
Subsystem of 16bestgem Ectocarpus fasciculatus MALE, a genome-scale metabolic model of Ectocarpus fasciculatus. It holds 3 reactions and 5 genes.

reaction | equation | compartment | EC | gene rule | PMID
3-phosphatidyl-1'-glycerol-3'-phosphate synthase | a CDP-diacylglycerol + sn-glycerol 3-phosphate -> CMP + a phosphatidylglycerophosphate + H+ | cytosol | - | E_fasciculatus_M_contig170_5059_1 | -
PGP phosphatase | a phosphatidylglycerophosphate + H2O -> a phosphatidylglycerol + phosphate | cytosol | - | (E_fasciculatus_M_contig63_15807_1) or (E_fasciculatus_M_contig7_16544_1) | -
cardiolipin synthase | 2 a phosphatidylglycerol -> a cardiolipin + glycerol | cytosol | - | (E_fasciculatus_M_contig86_18142_1) or (E_fasciculatus_M_contig64_15934_1) | -

Genes: E_fasciculatus_M_contig86_18142_1, E_fasciculatus_M_contig64_15934_1, E_fasciculatus_M_contig63_15807_1, E_fasciculatus_M_contig7_16544_1, E_fasciculatus_M_contig170_5059_1